A KEGG organism pathway
Organism: Brucella pseudogrignonensis (Prokaryotes > Bacteria > Alphaproteobacteria > Brucella)
Derived from the reference map by orthology, which does not show that the pathway is active here.

[Reactions]
D-Glucose 1-phosphate => UDP-glucose. UTP + D-Glucose 1-phosphate <=> Diphosphate + UDP-glucose (R00289, EC 2.7.7.9). Catalysed by UTP--glucose-1-phosphate uridylyltransferase: A8A54_11395.
D-Glucose 1-phosphate <=> D-Glucose 6-phosphate (R08639, EC 5.4.2.2). Catalysed by phosphoglucomutase: A8A54_00055.
D-Glucose 1-phosphate => CDP-glucose. CTP + D-Glucose 1-phosphate <=> Diphosphate + CDP-glucose (R00956, EC 2.7.7.33). Catalysed by glucose-1-phosphate cytidylyltransferase: A8A54_19780.
D-Glucose => D-Glucose 6-phosphate. ATP + D-Glucose <=> ADP + D-Glucose 6-phosphate (R00299, EC 2.7.1.2). Catalysed by glucokinase: A8A54_08250.
D-Glucose 6-phosphate <=> D-Fructose 6-phosphate (R00771, EC 5.3.1.9). Catalysed by glucose-6-phosphate isomerase: A8A54_01165; glucose-6-phosphate isomerase, archaeal: A8A54_16235.
UDP-glucose + D-Glucose 6-phosphate => alpha,alpha'-Trehalose 6-phosphate. UDP-glucose + alpha-D-Glucose 6-phosphate <=> UDP + alpha,alpha'-Trehalose 6-phosphate (R02737, EC 2.4.1.15). Catalysed by trehalose 6-phosphate synthase: A8A54_23260.
alpha,alpha'-Trehalose 6-phosphate => alpha,alpha-Trehalose. alpha,alpha'-Trehalose 6-phosphate + H2O <=> alpha,alpha-Trehalose + Orthophosphate (R02778, EC 3.1.3.12). Catalysed by trehalose 6-phosphate phosphatase: A8A54_23265.
D-Fructose => D-Fructose 6-phosphate. ATP + D-Fructose <=> ADP + D-Fructose 6-phosphate (R00760, EC 2.7.1.4). Catalysed by fructokinase: A8A54_00335.

[Compounds on the reference map, across all species]
UDP-glucose; D-Glucose; D-Fructose 6-phosphate; Sucrose; D-Glucose 6-phosphate; D-Fructose; D-Glucose 1-phosphate; Cellobiose; Maltose; Isomaltose; Starch; Dextran; GDP-glucose; ADP-glucose; CDP-glucose; beta-D-Glucose 1-phosphate; alpha,alpha'-Trehalose 6-phosphate; Amylose; Dextrin; Cellulose; beta-D-Glucoside; 1,3-beta-D-Glucan; Cyclomaltodextrin; alpha,alpha-Trehalose; alpha-D-Glucose 1,6-bisphosphate; Levanbiose; Cellodextrin; Maltodextrin; Sucrose 6'-phosphate; Maltose 6'-phosphate; (2,1-beta-D-Fructosyl)n; 6-Phospho-beta-D-glucosyl-(1,4)-D-glucose; 3-Ketosucrose; Levan; 1-alpha-D-[(1->4)-alpha-D-Glucosyl](n-1)-alpha-D-glucopyranoside; Sucrose 6-phosphate; alpha-Maltose 1-phosphate

The pathway described above: Starch and sucrose metabolism - Brucella pseudogrignonensis
KEGG pathway ops00500
Class: Metabolism > Carbohydrate metabolism

[Related pathways]
Glycolysis / Gluconeogenesis; Mycolic acid biosynthesis; Amino sugar and nucleotide sugar metabolism
